Dissolution of Fibrin Clot

Organism: Sus scrofa
Source: Reactome R-SSC-75205; GO: fibrinolysis (GO:0042730)

Inferred computationally, by protein orthology, from the curated human pathway; names of forms and residue numbers follow that pathway's proteins.

Part of: Hemostasis

References, PMID: 10853003, 11460480, 9330876

Steps, following the curated links (steps without a link are placed after those that make their inputs):

Step 1: crosslinked fibrin multimer + tissue plasminogen activator (one-chain) -> crosslinked fibrin multimer:tissue plasminogen activator (one-chain)
Inputs: fibrin multimer, crosslinked + PLAT(36-562)
Outputs: fibrin multimer, crosslinked:tissue plasminogen activator (one-chain)
Location: extracellular region
Where:
  fibrin multimer, crosslinked:tissue plasminogen activator (one-chain) = complex of fibrin multimer, crosslinked, PLAT(36-562)
References, PMID: 6433976, 7199524, 2962641
Follows, from another pathway: fibrin multimer -> fibrin multimer, crosslinked + NH4+ (in Fibrin formation)
Next: step 4, step 2

Step 2: fibrin multimer, crosslinked:tissue plasminogen activator (one-chain) + plasminogen activator inhibitor 1 -> fibrin multimer, crosslinked:tissue plasminogen activator (one-chain):plasminogen activator inhibitor 1
Inputs: Homologues of SERPINE1 + fibrin multimer, crosslinked:tissue plasminogen activator (one-chain)
Outputs: fibrin multimer, crosslinked:tissue plasminogen activator (one-chain):plasminogen activator inhibitor 1
Location: extracellular region
Catalysed by: SERPINE1-like proteins, serine-type endopeptidase inhibitor activity
Where:
  Homologues of SERPINE1 = any of SERPINE1
  fibrin multimer, crosslinked:tissue plasminogen activator (one-chain):plasminogen activator inhibitor 1 = complex of Homologues of SERPINE1, fibrin multimer, crosslinked:tissue plasminogen activator (one-chain)
  SERPINE1-like proteins = any of Homologues of SERPINE1, SERPINE2
References, PMID: 2503541, 3109059

Step 3: histidine-rich glycoprotein:plasminogen <-> histidine-rich glycoprotein + plasminogen
Inputs: histidine-rich glycoprotein:plasminogen
Outputs: PLG(20-810) + HRG
Location: extracellular region
Where:
  histidine-rich glycoprotein:plasminogen = complex of PLG(20-810), HRG
References, PMID: 6448849, 9414276, 3011081
Next: step 4

Step 4: crosslinked fibrin multimer:tissue plasminogen activator (one-chain) + plasminogen -> crosslinked fibrin multimer:tissue plasminogen activator (one-chain):plasminogen
Inputs: PLG(20-810) + fibrin multimer, crosslinked:tissue plasminogen activator (one-chain)
Outputs: fibrin multimer, crosslinked:tissue plasminogen activator (one-chain):plasminogen
Location: extracellular region
Where:
  fibrin multimer, crosslinked:tissue plasminogen activator (one-chain):plasminogen = complex of PLG(20-810), fibrin multimer, crosslinked:tissue plasminogen activator (one-chain)
References, PMID: 2318848, 7199524
Next: step 5

Step 5: crosslinked fibrin multimer:tissue plasminogen activator (one-chain):plasminogen -> crosslinked fibrin multimer:tissue plasminogen activator (one-chain) + plasmin
Inputs: fibrin multimer, crosslinked:tissue plasminogen activator (one-chain):plasminogen
Outputs: fibrin multimer, crosslinked:tissue plasminogen activator (one-chain) + Plasmin
Location: extracellular region
Catalysed by: fibrin multimer, crosslinked:tissue plasminogen activator (one-chain):plasminogen, serine-type endopeptidase activity (active unit: PLAT(36-562)) (EC 3.4.21.-)
Positive regulators: ANXA2:S100A10 tetramer [external side of plasma membrane]
Where:
  Plasmin = complex of PLG(581-810), PLG(20-580)
  ANXA2:S100A10 tetramer = complex of 2 ANXA2, 2 S100A10
References, PMID: 9886297, 2496749, 23483454, 7199524, 23193360, 2962641
Next: step 9, step 6, step 18

Step 6: crosslinked fibrin multimer:tissue plasminogen activator (one-chain) -> crosslinked fibrin multimer:tissue plasminogen activator (two-chain)
Inputs: fibrin multimer, crosslinked:tissue plasminogen activator (one-chain)
Outputs: fibrin multimer, crosslinked:tissue plasminogen activator (two-chain)
Location: extracellular region
Catalysed by: Plasmin, serine-type endopeptidase activity (EC 3.4.21.-)
Where:
  fibrin multimer, crosslinked:tissue plasminogen activator (two-chain) = complex of fibrin multimer, crosslinked, tissue plasminogen activator (two-chain)
  tissue plasminogen activator (two-chain) = complex of PLAT(311-562), PLAT(36-310)
References, PMID: 2496749, 2962641
Next: step 10, step 7

Step 7: crosslinked fibrin multimer:tissue plasminogen activator (two-chain) + plasminogen -> crosslinked fibrin multimer:tissue plasminogen activator (two-chain):plasminogen
Inputs: fibrin multimer, crosslinked:tissue plasminogen activator (two-chain) + PLG(20-810)
Outputs: fibrin multimer, crosslinked:tissue plasminogen activator (two-chain):plasminogen
Location: extracellular region
Where:
  fibrin multimer, crosslinked:tissue plasminogen activator (two-chain):plasminogen = complex of fibrin multimer, crosslinked:tissue plasminogen activator (two-chain), PLG(20-810)
References, PMID: 2962641
Next: step 8

Step 8: crosslinked fibrin multimer:tissue plasminogen activator (two-chain):plasminogen -> crosslinked fibrin multimer:tissue plasminogen activator (two-chain) + plasmin
Inputs: fibrin multimer, crosslinked:tissue plasminogen activator (two-chain):plasminogen
Outputs: fibrin multimer, crosslinked:tissue plasminogen activator (two-chain) + Plasmin
Location: extracellular region
Catalysed by: fibrin multimer, crosslinked:tissue plasminogen activator (two-chain):plasminogen, serine-type endopeptidase activity (active unit: tissue plasminogen activator (two-chain)) (EC 3.4.21.-)
References, PMID: 2318848, 2962641
Next: step 9, step 18

Step 9: alpha-2-antiplasmin + plasmin -> alpha-2-antiplasmin:plasmin
Inputs: SERPINF2 + Plasmin
Outputs: alpha-2-antiplasmin:plasmin
Location: extracellular region
Catalysed by: SERPINF2, serine-type endopeptidase inhibitor activity
Where:
  alpha-2-antiplasmin:plasmin = complex of SERPINF2, Plasmin
References, PMID: 2440681, 134998

Step 10: fibrin multimer, crosslinked:tissue plasminogen activator (two-chain) + plasminogen activator inhibitor 1 -> fibrin multimer, crosslinked:tissue plasminogen activator (two-chain):plasminogen activator inhibitor 1
Inputs: fibrin multimer, crosslinked:tissue plasminogen activator (two-chain) + Homologues of SERPINE1
Outputs: fibrin multimer, crosslinked:tissue plasminogen activator (two-chain):plasminogen activator inhibitor 1
Location: extracellular region
Catalysed by: SERPINE1-like proteins, serine-type endopeptidase inhibitor activity
Where:
  fibrin multimer, crosslinked:tissue plasminogen activator (two-chain):plasminogen activator inhibitor 1 = complex of fibrin multimer, crosslinked:tissue plasminogen activator (two-chain), Homologues of SERPINE1
References, PMID: 2503541, 3109059

Step 11: PLG(20-810) binds anti-fibrinolytics
Inputs: fibrin multimer, crosslinked:tissue plasminogen activator (one-chain):plasminogen + anti-fibrinolytics
Outputs: PLG(20-810):anti-fibrinolytics
Location: extracellular region
Where:
  anti-fibrinolytics = any of CL-65336, EACA
  CL-65336 = tranexamic acid [Guide to Pharmacology:6573]
  EACA = 6-aminocaproic acid [Guide to Pharmacology:6574]
  PLG(20-810):anti-fibrinolytics = complex of fibrin multimer, crosslinked:tissue plasminogen activator (one-chain):plasminogen, anti-fibrinolytics
References, PMID: 12007600, 24900876, 17666018

Step 12: PLG(20-810) binds aprotinin
Inputs: fibrin multimer, crosslinked:tissue plasminogen activator (one-chain):plasminogen + BPTI (6570)
Outputs: PLG(20-810):aprotinin
Location: extracellular region
Where:
  PLG(20-810):aprotinin = complex of fibrin multimer, crosslinked:tissue plasminogen activator (one-chain):plasminogen, BPTI (6570)
References, PMID: 33143316, 17666018, 15277296

Step 13: plasminogen + histidine-rich glycoprotein -> plasminogen:histidine-rich glycoprotein
Inputs: HRG [plasma membrane] + PLG(20-810) [extracellular region]
Outputs: PLG(20-810):HRG [plasma membrane]
Positive regulators: Zn2+ [extracellular region]
Where:
  PLG(20-810):HRG = complex of PLG(20-810), HRG
References, PMID: 15220341
Next: step 15

Step 14: urokinase plasminogen activator + urokinase plasminogen activator receptor (uPAR) -> urokinase plasminogen activator:uPAR
Inputs: GPI-PLAUR [plasma membrane] + PLAU(21-431) [extracellular region]
Outputs: PLAU(21-431):PI-PLAUR [plasma membrane]
Where:
  GPI-PLAUR: with glycine amide at 305
  PLAU(21-431):PI-PLAUR = complex of GPI-PLAUR, PLAU(21-431)
References, PMID: 3023326, 2156852, 1846368
Next: step 15

Step 15: plasminogen:histidine-rich glycoprotein -> plasmin + histidine-rich glycoprotein (uPA [one-chain] catalyst)
Inputs: PLG(20-810):HRG [plasma membrane]
Outputs: HRG [plasma membrane] + Plasmin [extracellular region]
Catalysed by: PLAU(21-431):PI-PLAUR [plasma membrane], serine-type endopeptidase activity (active unit: PLAU(21-431)) (EC 3.4.21.-)
References, PMID: 2935528, 1829461, 2521625
Next: step 18, step 16

Step 16: urokinase plasminogen activator (one-chain):uPAR -> urokinase plasminogen activator (two-chain):uPAR
Inputs: PLAU(21-431):PI-PLAUR
Outputs: PI-PLAUR:PLAU(21-177):PLAU(179-431)
Location: plasma membrane
Catalysed by: Plasmin [extracellular region], serine-type endopeptidase activity (EC 3.4.21.-)
Where:
  PI-PLAUR:PLAU(21-177):PLAU(179-431) = complex of GPI-PLAUR, PLAU(21-177):PLAU(179-431)
  PLAU(21-177):PLAU(179-431) = complex of PLAU(179-431), PLAU(21-177)
References, PMID: 2935528, 3023326
Next: step 21, step 17, step 20

Step 17: plasminogen:histidine-rich glycoprotein -> plasmin + histidine-rich glycoprotein (uPA [two-chain] catalyst)
Inputs: PLG(20-810):HRG [plasma membrane]
Outputs: HRG [plasma membrane] + Plasmin [extracellular region]
Catalysed by: PI-PLAUR:PLAU(21-177):PLAU(179-431) [plasma membrane], serine-type endopeptidase activity (active unit: PLAU(21-177):PLAU(179-431)) (EC 3.4.21.-)
References, PMID: 1829461, 2521625
Next: step 18

Step 18: fibrin multimer, crosslinked -> fibrin digestion products (plasmin)
Inputs: fibrin multimer, crosslinked
Outputs: fibrin digestion products (plasmin)
Location: extracellular region
Catalysed by: Plasmin, serine-type endopeptidase activity (EC 3.4.21.-)
References, PMID: 2318848, 9330876

Step 19: histidine-rich glycoprotein + plasminogen <-> histidine-rich glycoprotein:plasminogen
Inputs: PLG(20-810) + HRG
Outputs: histidine-rich glycoprotein:plasminogen
Location: extracellular region
References, PMID: 6448849, 9414276, 3011081

Step 20: urokinase plasminogen activator (two-chain):uPAR + plasminogen activator inhibitor 2 (PAI-2) -> PAI-2:urokinase plasminogen activator (two-chain):uPAR
Inputs: PI-PLAUR:PLAU(21-177):PLAU(179-431) [plasma membrane] + SERPINB2 [extracellular region]
Outputs: PI-PLAUR:PLAU(21-177):PLAU(179-431):SERPINE1:SERPINB2 [plasma membrane]
Catalysed by: SERPINB2,6,8 [plasma membrane], serine-type endopeptidase inhibitor activity
Where:
  PI-PLAUR:PLAU(21-177):PLAU(179-431):SERPINE1:SERPINB2 = complex of SERPINB2, PI-PLAUR:PLAU(21-177):PLAU(179-431)
  SERPINB2,6,8 = any of SERPINB2, SERPINB6, SERPINB8
References, PMID: 2166055, 3090045

Step 21: urokinase plasminogen activator (two-chain):uPAR + plasminogen activator inhibitor 1 (PAI-1) -> PAI-1:urokinase plasminogen activator (two-chain):uPAR
Inputs: PI-PLAUR:PLAU(21-177):PLAU(179-431) [plasma membrane] + Homologues of SERPINE1 [extracellular region]
Outputs: PI-PLAUR:PLAU(21-177):PLAU(179-431):SERPINE1 [plasma membrane]
Catalysed by: SERPINE1-like proteins [plasma membrane], serine-type endopeptidase inhibitor activity
Where:
  PI-PLAUR:PLAU(21-177):PLAU(179-431):SERPINE1 = complex of PI-PLAUR:PLAU(21-177):PLAU(179-431), Homologues of SERPINE1
References, PMID: 2544876

Members (14): 6570, ANXA2, HRG, PLAT, PLAU, PLAUR, PLG, S100A10, SERPINB2, SERPINB6, SERPINB8, SERPINE1, SERPINE2, SERPINF2